Organism: Brassica napus
Source: MapMan bin assignment (PLAZA 5.0)

Genes assigned to this bin (7):
A01p15820, A02p01410, A02p05520, BNapus_Darmor_BZH_scaffold_38p02500, BNapus_Darmor_BZH_scaffold_38p02540, C01p19770, C02p05650

MapMan bin: Solute transport > carrier-mediated transport > DMT superfamily > glutathione transporter (CLT)
Identifier: 24.2.1.3
Parent bin: Solute transport > carrier-mediated transport > DMT superfamily
